Organism: Actinidia chinensis
Source: MapMan bin assignment (PLAZA 5.0)

Genes assigned to this bin (5):
Actinidia28860, Actinidia28236, Actinidia06561, Actinidia28055, Actinidia20010

MapMan bin: Protein homeostasis > ubiquitin-proteasome system > ubiquitin-fold protein deconjugation > ubiquitin deconjugation > UBP deubiquitinase activities > deubiquitinase (UBP3-4)
Identifier: 19.2.3.1.1.2
Parent bin: Protein homeostasis > ubiquitin-proteasome system > ubiquitin-fold protein deconjugation > ubiquitin deconjugation > UBP deubiquitinase activities
